L-kynurenine degradation in Aureobasidium pullulans EXF-150

Class: Amino-acid degradation. Proteins placed by automatic annotation (unreviewed entries).

Sub-pathway: L-alanine and anthranilate from L-kynurenine
Step 1 of 1: kynureninase (EC 3.7.1.3). Genes: BNA5 (M438DRAFT_265743, A0A074XZ15)
  L-kynurenine + H2O = anthranilate + L-alanine + H(+) [RHEA:16813]
  3-hydroxy-L-kynurenine + H2O = 3-hydroxyanthranilate + L-alanine + H(+) [RHEA:25143]
